Organism: Saccharomyces cerevisiae

Inferred computationally, by protein orthology, from the curated human pathway; names of forms and residue numbers follow that pathway's proteins.

Steps, following the curated links (steps without a link are placed after those that make their inputs):

Reaction 1: G6PD multimers dehydrogenate G6P
NADP+ + G6P => H+ + 6-Phospho-D-glucono-1,5-lactone + NADPH
Takes place in: cytosol
Enzyme or catalyst: G6PD dimer and tetramer, glucose-6-phosphate dehydrogenase activity (EC 1.1.1.49)
Where:
  G6P = alpha-D-glucose 6-phosphate(2-)
  6-Phospho-D-glucono-1,5-lactone = 6-O-phosphonato-D-glucono-1,5-lactone(2-)
  G6PD dimer and tetramer = any of G6PD dimer, G6PD tetramer
  G6PD dimer = complex of 2 NADP+, 2 G6PD (ZWF1)
  G6PD tetramer = complex of 4 NADP+, 4 G6PD (ZWF1)
References, PMID: 10745013, 5666113, 24066844
Follows, from another pathway: GPI dimer isomerizes Fru(6)P to G6P; HK1,2,3,GCK,HKDC1 phosphorylate Glc to form G6P
Followed by: step 2
Leads on, in another pathway, to: glutathione disulfide + NADPH + H(+) => 2 glutathione + NADP(+)

Reaction 2: PGLS hydrolyzes D-glucono-1,5-lactone 6-phosphate
6-Phospho-D-glucono-1,5-lactone + H2O => PDG + H+
Takes place in: cytosol
Enzyme or catalyst: SOL1, 6-phosphogluconolactonase activity (EC 3.1.1.31)
Where:
  PDG = 6-phosphonatooxy-D-gluconate
References, PMID: 3932573, 10518023
Followed by: step 3

Reaction 3: PGD decarboxylates 6-phospho-D-gluconate
PDG + NADP+ => RU5P + NADPH + CO2
Takes place in: cytosol
Enzyme or catalyst: PGD dimer, phosphogluconate dehydrogenase (decarboxylating) activity (EC 1.1.1.44)
Where:
  RU5P = D-ribulose 5-phosphate(2-)
  PGD dimer = complex of 2 PGD (GND1)
References, PMID: 3994686, 3932573, 9920387
Followed by: step 6, step 4
Leads on, in another pathway, to: glutathione disulfide + NADPH + H(+) => 2 glutathione + NADP(+)

Reaction 4: RPE dimers isomerise RU5P to XY5P
RU5P => XY5P
Takes place in: cytosol
Enzyme or catalyst: RPE:Fe2+ dimer, D-ribulose-phosphate 3-epimerase activity (EC 5.1.3.1)
Where:
  XY5P = D-xylulose 5-phosphate(2-)
  RPE:Fe2+ dimer = complex of 2 RPE:Fe2+
  RPE:Fe2+ = complex of Fe2+, RPE (RPE1)
References, PMID: 20923965, 2581946, 7396409

Reaction 5: RPE dimers isomerize XY5P to RU5P
XY5P => RU5P
Takes place in: cytosol
Enzyme or catalyst: RPE:Fe2+ dimer, D-ribulose-phosphate 3-epimerase activity (EC 5.1.3.1)
References, PMID: 2581946, 7396409
Follows, from another pathway: XYLB phosphorylates D-xylulose

Reaction 6: D-ribulose 5-phosphate <=> ribose 5-phosphate
RU5P => R5P
Takes place in: cytosol
Enzyme or catalyst: RKI1, ribose-5-phosphate isomerase activity (EC 5.3.1.6)
Where:
  R5P = D-ribofuranose 5-phosphate(2-)
References, PMID: 14988808
Followed by: PRPP biosynthesis
Leads on, in another pathway, to: PRPS dimers pyrophosphorylate R5P using ATP

Reaction 7: PGM2:Mg2+ isomerises R1P to R5P
R1P => R5P
Takes place in: cytosol
Enzyme or catalyst: PGM2:Mg2+, phosphopentomutase activity (EC 5.4.2.7)
Where:
  R1P = alpha-D-ribose 1-phosphate(2-)
  PGM2:Mg2+ = complex of PGM2 (PRM15), Mg2+
References, PMID: 17804405

Reaction 8: ribose 5-phosphate <=> D-ribulose 5-phosphate
R5P => RU5P
Takes place in: cytosol
Enzyme or catalyst: RKI1, ribose-5-phosphate isomerase activity (EC 5.3.1.6)
References, PMID: 14988808

Reaction 9: TALDO1 transforms Fru(6)P and E4P to sedoheptulose 7-phosphate and GA3P
Fru(6)P + E4P => SH7P + GA3P
Takes place in: cytosol
Enzyme or catalyst: TALDO1 dimer, transaldolase activity (EC 2.2.1.2)
Where:
  Fru(6)P = beta-D-fructofuranose 6-phosphate(2-)
  E4P = D-erythrose 4-phosphate(2-)
  SH7P = sedoheptulose 7-phosphate(2-)
  GA3P = D-glyceraldehyde 3-phosphate(2-)
  TALDO1 dimer = complex of 2 TAL1
References, PMID: 11283793, 8300619, 10869557
Follows, from another pathway: GPI dimer isomerizes G6P

Reaction 10: TALDO1 transforms sedoheptulose 7-phosphate and GA3P to Fru(6)P and E4P
SH7P + GA3P => Fru(6)P + E4P
Takes place in: cytosol
Enzyme or catalyst: TALDO1 dimer, transaldolase activity (EC 2.2.1.2)
References, PMID: 11283793, 8300619, 10869557

Reaction 11: PGM2:Mg2+ isomerises dR1P to dR5P
dR1P => dR5P
Takes place in: cytosol
Enzyme or catalyst: PGM2:Mg2+, phosphopentomutase activity (EC 5.4.2.7)
Where:
  dR1P = 2-deoxy-alpha-D-ribose 1-phosphate(2-)
  dR5P = 2-deoxy-D-ribofuranose 5-phosphate(2-)
References, PMID: 17804405

Participating genes (sub-pathways included) (9): GND1, PRM15, PRS1, PRS4, RKI1, RPE1, SOL1, TAL1, ZWF1

These steps make up the pathway: Pentose phosphate pathway
Reactome R-SCE-71336; GO: pentose-phosphate shunt (GO:0006098)

Parent pathway: Carbohydrate metabolism
Contains the pathways:
- PRPP biosynthesis

References, PMID: 18987987, 5666113, 3790084